Clusters of the STRING functional association network
Organism: Chloroflexus aurantiacus J-10-fl
Each line gives the genes, then the name.

polA, dnaX, Caur_0724, recD2, Caur_0896, Caur_1016, rnhB, Caur_1305, dinG, Caur_1834, Caur_1930, Caur_2049, Caur_2419, Caur_2639, Caur_2725, Caur_3069 -> DNA-directed DNA polymerase activity, and UvrD-like helicase C-terminal domain
polA, Caur_0724, recD2, Caur_0896, rnhB, Caur_1305, dinG, Caur_1834, Caur_2049, Caur_2639 -> UvrD-like helicase C-terminal domain, and 3-5 exonuclease activity
Caur_3657, Caur_3658, Caur_3659, Caur_3660, Caur_3661 -> Uncharacterized
Caur_0541, Caur_0542, Caur_2724, Caur_3393, Caur_3793, Caur_3794 -> Mixed, incl. Sodium/solute symporter, and Domain of unknown function (DUF4212)
polA, rnhB, dinG, Caur_2049, Caur_2639 -> 3-5 exonuclease activity, and RNA-DNA hybrid ribonuclease activity
Caur_0011, Caur_0037, Caur_0038, Caur_0039, Caur_0256, Caur_0257, recG, Caur_0676, Caur_0677, Caur_0678, Caur_0679, Caur_0818, Caur_0819, Caur_0839, Caur_0840, Caur_0841, Caur_1120, Caur_1450, Caur_1451, Caur_1780, Caur_1781, Caur_1810, Caur_1811, Caur_1812, Caur_1813, Caur_1814, Caur_1815, Caur_1816, Caur_1875, Caur_1929, Caur_2025, Caur_2029, Caur_2366, Caur_2699, Caur_2700, Caur_2701, Caur_2702, Caur_2703, Caur_2760, Caur_2843, Caur_2844, Caur_2845, vapC, Caur_3112, Caur_3119, Caur_3558, Caur_3559, Caur_3561, Caur_3562, Caur_3846 -> Mixed, incl. DEAD-like helicases superfamily, and Macromolecule methylation
Caur_0011, Caur_0037, Caur_0038, Caur_0039, Caur_0256, Caur_0257, recG, Caur_0818, Caur_0819, Caur_0839, Caur_0840, Caur_0841, Caur_1450, Caur_1451, Caur_1780, Caur_1781, Caur_1810, Caur_1811, Caur_1812, Caur_1813, Caur_1814, Caur_1815, Caur_1816, Caur_1875, Caur_1929, Caur_2025, Caur_2029, Caur_2699, Caur_2700, Caur_2701, Caur_2702, Caur_2703, Caur_2760, Caur_3558, Caur_3559, Caur_3561, Caur_3562, Caur_3846 -> Mixed, incl. DEAD-like helicases superfamily, and AAA ATPase domain
Caur_0011, Caur_0037, Caur_0038, Caur_0039, Caur_0818, Caur_0819, Caur_0839, Caur_0840, Caur_0841, Caur_1450, Caur_1451, Caur_1780, Caur_1781, Caur_1810, Caur_1811, Caur_1812, Caur_1813, Caur_1814, Caur_1815, Caur_1816, Caur_1875, Caur_1929, Caur_2025, Caur_2029, Caur_2699, Caur_2700, Caur_2701, Caur_2702, Caur_2703, Caur_2760, Caur_3846 -> Mixed, incl. DEAD-like helicases superfamily, and AAA ATPase domain
Caur_0011, Caur_0037, Caur_0038, Caur_0039, Caur_1450, Caur_1451, Caur_1780, Caur_1781, Caur_1810, Caur_1811, Caur_1812, Caur_1813, Caur_1814, Caur_1815, Caur_1816, Caur_2025, Caur_2029, Caur_2760 -> Mixed, incl. DNA modification, and Fido domain
Caur_0037, Caur_0038, Caur_0039, Caur_1810, Caur_1811, Caur_1812, Caur_1813, Caur_1814, Caur_1815, Caur_1816, Caur_2025, Caur_2029 -> Mixed, incl. DNA restriction-modification system, and DNA methylation on adenine
Caur_1810, Caur_1811, Caur_1812, Caur_1813, Caur_1814, Caur_1816 -> Mixed, incl. DNA restriction-modification system, and IrrE N-terminal-like domain
Caur_0011, Caur_1450, Caur_1451, Caur_1780, Caur_1781 -> Mixed, incl. Methyltransferase FkbM, and Small drug/metabolite transporter protein family
Caur_0818, Caur_0819, Caur_0839, Caur_0840, Caur_0841, Caur_1875, Caur_1929, Caur_2699, Caur_2700, Caur_2701, Caur_2702, Caur_2703, Caur_3846 -> Mixed, incl. AAA ATPase domain, and SNF2, N-terminal
Caur_2699, Caur_2700, Caur_2701, Caur_2702, Caur_2703 -> Mixed, incl. SNF2, N-terminal, and AAA domain, group 15
recG, Caur_3558, Caur_3559, Caur_3561, Caur_3562 -> Mixed, incl. Helicase/UvrB, N-terminal, and Schlafen, AlbA_2 domain superfamily
Caur_0676, Caur_0677, Caur_0678, Caur_0679, Caur_2366, Caur_2843, Caur_2844, Caur_2845, Caur_3112, Caur_3119 -> Mixed, incl. Type II toxin-antitoxin system, antitoxin Phd/YefM, and RNA methyltransferase activity
Caur_2843, Caur_2844, Caur_2845, Caur_3112, Caur_3119 -> Type II toxin-antitoxin system, antitoxin Phd/YefM, and tRNA-guanine transglycosylation
Caur_0676, Caur_0677, Caur_0678, Caur_0679, Caur_2366 -> Mixed, incl. IrrE N-terminal-like domain, and S-adenosylmethionine-dependent methyltransferase
Caur_0526, Caur_0569, Caur_0707, Caur_1000, Caur_1001, Caur_1138, Caur_1139, Caur_1207, Caur_1554, Caur_1556, Caur_1557, Caur_1558, Caur_1559, Caur_1560, Caur_1639, Caur_1728, Caur_2600, Caur_3019, Caur_3745 -> Mostly uncharacterized, incl. Probable zinc-ribbon domain, and Oligopeptidase F
Caur_0569, Caur_1207, Caur_1554, Caur_1556, Caur_1557, Caur_1558, Caur_1559, Caur_1560, Caur_1639, Caur_3745 -> Mixed, incl. Dipeptidase activity, and Glycosyl hydrolase catalytic core
Caur_1556, Caur_1557, Caur_1558, Caur_1559, Caur_1560 -> Mixed, incl. Dipeptidase activity, and Aspartyl/glutamyl-tRNA amidotransferase subunit B-like
Caur_0569, Caur_1207, Caur_1554, Caur_1639, Caur_3745 -> Mixed, incl. Glycosyl hydrolase catalytic core, and PD-(D/E)XK endonuclease-like domain, AddAB-type
Caur_0707, Caur_1000, Caur_1001, Caur_1138, Caur_1139, Caur_1728 -> Mixed, incl. Probable zinc-ribbon domain, and PDZ domain 6
Caur_0539, Caur_0552, Caur_0578, Caur_0579, Caur_0580, Caur_0597, Caur_0733, Caur_0734, Caur_0868, Caur_0978, Caur_1070, Caur_1071, Caur_1221, Caur_1523, Caur_1524, Caur_1525, Caur_1694, Caur_1696, Caur_1697, Caur_1699, Caur_1854, Caur_2203, Caur_2310, Caur_2311, Caur_2441, Caur_2442, Caur_2443, Caur_2444, Caur_2449, Caur_2450, Caur_2451, Caur_2452, Caur_2453, Caur_2454, Caur_2455, Caur_2456, Caur_2457, Caur_2458, Caur_2459, Caur_2460, Caur_2498, Caur_2499, Caur_3003, Caur_3266, Caur_3267, Caur_3268, Caur_3269, Caur_3270, Caur_3322, Caur_3494, Caur_3585, Caur_3586, Caur_3587, Caur_3746, Caur_3747, Caur_3916 -> Mostly uncharacterized, incl. ArsR-like helix-turn-helix domain, and P-type ATPase, subfamily IB
Caur_0597, Caur_1070, Caur_1071, Caur_1694, Caur_1696, Caur_1697, Caur_1699, Caur_2203, Caur_2441, Caur_2442, Caur_2443, Caur_2444, Caur_2449, Caur_2450, Caur_2451, Caur_2452, Caur_2453, Caur_2454, Caur_2455, Caur_2456, Caur_2457, Caur_2458, Caur_2459, Caur_2460, Caur_3916 -> Mixed, incl. Dihydrofolate reductase activity, and Dimeric alpha-beta barrel
Caur_2449, Caur_2450, Caur_2451, Caur_2452, Caur_2453, Caur_2454, Caur_2455, Caur_2456, Caur_2457, Caur_2458, Caur_2459, Caur_2460 -> Mixed, incl. Dihydrofolate reductase activity, and SnoaL-like domain
Caur_2455, Caur_2456, Caur_2457, Caur_2458, Caur_2459 -> Mixed, incl. Mycolic acid cyclopropane synthetase, and Papain-like cysteine peptidase superfamily
dnaX, Caur_1016, Caur_1930, Caur_2419, Caur_2725 -> DNA-directed DNA polymerase activity
Caur_0597, Caur_1070, Caur_1071, Caur_2203, Caur_3916 -> Mixed, incl. Nitrogen utilization, and DeoC/FbaB/LacD aldolase
Caur_0539, Caur_0552, Caur_0578, Caur_0579, Caur_0580, Caur_0868, Caur_0978, Caur_1221, Caur_1523, Caur_1524, Caur_1525, Caur_1854, Caur_2498, Caur_2499, Caur_3003, Caur_3266, Caur_3267, Caur_3268, Caur_3269, Caur_3270, Caur_3322, Caur_3494, Caur_3585, Caur_3586, Caur_3587, Caur_3746, Caur_3747 -> Mixed, incl. ArsR-like helix-turn-helix domain, and P-type ATPase, subfamily IB
Caur_0539, Caur_0578, Caur_0579, Caur_0580, Caur_0868, Caur_0978, Caur_1221, Caur_1854, Caur_3003, Caur_3266, Caur_3267, Caur_3268, Caur_3269, Caur_3270, Caur_3494, Caur_3585, Caur_3586, Caur_3587, Caur_3746, Caur_3747 -> Mixed, incl. ArsR-like helix-turn-helix domain, and P-type ATPase, subfamily IB
Caur_0539, Caur_0578, Caur_0579, Caur_0580, Caur_0868, Caur_0978, Caur_1221, Caur_1854, Caur_3003, Caur_3494, Caur_3585, Caur_3586, Caur_3587, Caur_3746, Caur_3747 -> Mixed, incl. P-type ATPase, subfamily IB, and ArsR-like helix-turn-helix domain
Caur_0578, Caur_0579, Caur_0580, Caur_0868, Caur_0978, Caur_1854, Caur_3003, Caur_3585, Caur_3586, Caur_3587 -> Mixed, incl. Heavy-metal-associated domain, and Helix_turn_helix, Arsenical Resistance Operon Repressor
Caur_0578, Caur_0579, Caur_0580, Caur_0868, Caur_0978 -> Heavy-metal-associated domain, and Metal-sensitive transcriptional repressor
Caur_3266, Caur_3267, Caur_3268, Caur_3269, Caur_3270 -> Mixed, incl. Peptidase, C-terminal, archaeal/bacterial, and Helix_turn_helix, Arsenical Resistance Operon Repressor
Caur_1523, Caur_1524, Caur_1525, Caur_2498, Caur_2499 -> Mixed, incl. Lipoprotein metabolic process, and Thioredoxin, conserved site
Caur_0349, Caur_0350, Caur_1246, Caur_1248, Caur_1251, Caur_1253, Caur_1254, Caur_1715, Caur_1716, Caur_2013, Caur_2014, Caur_2015, Caur_2155, Caur_2793, Caur_3364, Caur_3367, aat, Caur_3496, Caur_3500 -> Mixed, incl. Acyl-CoA N-acyltransferase, and Serine aminopeptidase, S33
Caur_0349, Caur_0350, Caur_1246, Caur_1248, Caur_1251, Caur_1253, Caur_1254, Caur_1715, Caur_1716, Caur_2013, Caur_2014, Caur_2015, Caur_2155, Caur_2793 -> Mixed, incl. Serine aminopeptidase, S33, and Acetyltransferase (GNAT) family
Caur_1246, Caur_1248, Caur_1715, Caur_1716, Caur_2793 -> Mixed, incl. Acetyltransferase (GNAT) domain, and Acetyltransferase (GNAT) family
Caur_0349, Caur_0350, Caur_2013, Caur_2014, Caur_2015, Caur_2155 -> Mixed, incl. Serine aminopeptidase, S33, and Peptidase M42
